Murein Recycling in Collimonas pratensis Ter91
Subsystem of EMBL GEMs Collimonas pratensis Ter91, a genome-scale metabolic model of Collimonas pratensis Ter91. It holds 29 reactions and 23 genes.
The model file names no subsystems; reactions are grouped by the subsystem or pathway that their identifiers have in BiGG, VMH, KEGG or MetaCyc, so a group may be only a fragment of its pathway.

1. Murein D,D-endopeptidase (murein5px4p) (periplasm) (MDDEP3pp)
   H2O + Two disacharide linked murein units, pentapeptide crosslinked tetrapeptide (A2pm->D-ala) (middle of chain) → Two linked disacharide pentapeptide and tetrapeptide murein units (uncrosslinked, middle of chain)  (periplasm)
   Genes: WP_061938761.1 or WP_082793096.1

2. Murein D,D-endopeptidase (murein4px4px4p) (periplasm) (MDDEP4pp)
   H2O + Three disacharide linked murein units (tetrapeptide crosslinked tetrapeptide (A2pm->D-ala) & tetrapeptide corsslinked tetrapeptide (A2pm->D-ala)) (middle of chain) → Three disacharide linked murein units (tetrapeptide crosslinked tetrapeptide (A2pm->D-ala), one uncrosslinked tetrapaptide) (middle of chain)  (periplasm)
   Genes: WP_061938761.1 or WP_082793096.1

3. Murein lytic transglycosylase (murein4px4p4p) (periplasm) (MLTGY4pp)
   Three disacharide linked murein units (tetrapeptide crosslinked tetrapeptide (A2pm->D-ala), one uncrosslinked tetrapaptide) (middle of chain) → N-Acetyl-D-glucosamine(anhydrous)N-Acetylmuramyl-tetrapeptide + Two disacharide linked murein units, tetrapeptide corsslinked tetrapeptide (A2pm->D-ala) (middle of chain)  (periplasm)
   Genes: WP_061937137.1 or WP_061941678.1 or WP_061941994.1 or WP_061942435.1 or WP_061943749.1 or WP_061944349.1 or WP_061944700.1

4. N-Acetyl-D-glucosamine(anhydrous)N-Acetylmuramyl-tetrapeptide amidase (periplasm) (AGM4PApp)
   N-Acetyl-D-glucosamine(anhydrous)N-Acetylmuramyl-tetrapeptide + H2O → L-alanine-D-glutamate-meso-2,6-diaminoheptanedioate-D-alanine + N-Acetyl-D-glucosamine(anhydrous)N-Acetylmuramic acid  (periplasm)
   Genes: WP_061939153.1 or WP_061943345.1

5. GlcNAc-anhMurNAc transport in via proton symport (periplasm) (AGMt2pp)
   N-Acetyl-D-glucosamine(anhydrous)N-Acetylmuramic acid [periplasm] + H+ [periplasm] → N-Acetyl-D-glucosamine(anhydrous)N-Acetylmuramic acid [cytosol] + H+ [cytosol]
   Genes: WP_061945053.1

6. N-Acetyl-D-glucosamine(anhydrous)N-Acetylmuramyl beta -1,4-N-acetylglucosaminidase (AGMH)
   N-Acetyl-D-glucosamine(anhydrous)N-Acetylmuramic acid + H2O → N-Acetyl-D-glucosamine + 1,6-anhydrous-N-Acetylmuramate  (cytosol)
   Genes: WP_061939087.1 or WP_061945944.1

7. N-acetylglucosamine kinase (ACGAMK), EC 2.7.1.59
   N-Acetyl-D-glucosamine + ATP → N-Acetyl-D-glucosamine 6-phosphate + ADP + H+  (cytosol)

8. 1,6-anhydrous-N-Acetylmuramate kinase (ANHMK)
   1,6-anhydrous-N-Acetylmuramate + ATP + H2O → N-acetylmuramate 6-phosphate + ADP + H+  (cytosol)
   Genes: WP_061944543.1

9. GlcNAc-anhMurNAc tetrapeptide transport in via proton symport (periplasm) (AGM4Pt2pp)
   N-Acetyl-D-glucosamine(anhydrous)N-Acetylmuramyl-tetrapeptide [periplasm] + H+ [periplasm] → N-Acetyl-D-glucosamine(anhydrous)N-Acetylmuramyl-tetrapeptide [cytosol] + H+ [cytosol]
   Genes: WP_061945053.1

10. N-Acetyl-D-glucosamine(anhydrous)N-Acetylmuramyl-tetrapeptide amidase (AGM4PA)
   N-Acetyl-D-glucosamine(anhydrous)N-Acetylmuramyl-tetrapeptide + H2O → L-alanine-D-glutamate-meso-2,6-diaminoheptanedioate-D-alanine + N-Acetyl-D-glucosamine(anhydrous)N-Acetylmuramic acid  (cytosol)
   Genes: WP_061939153.1 or WP_061944324.1

11. Tetrapeptide L,D-carboxypeptidase (4PCP)
   L-alanine-D-glutamate-meso-2,6-diaminoheptanedioate-D-alanine + H2O → L-alanine-D-glutamate-meso-2,6-diaminoheptanedioate + D-Alanine  (cytosol)
   Genes: WP_061942137.1

12. UDP-N-acetylmuramate:L-alanyl-gamma-D-glutamyl-meso-diaminopimelate ligase (UM3PL)
   L-alanine-D-glutamate-meso-2,6-diaminoheptanedioate + ATP + UDP-N-acetylmuramate → ADP + H+ + Phosphate + UDP-N-acetylmuramoyl-L-alanyl-D-gamma-glutamyl-meso-2,6-diaminopimelate  (cytosol)
   Genes: WP_082792594.1

13. UDP-N-acetylmuramate:L-alanyl-gamma-D-glutamyl-meso-diaminopimelate-D-alanine ligase (UM4PL)
   L-alanine-D-glutamate-meso-2,6-diaminoheptanedioate-D-alanine + ATP + UDP-N-acetylmuramate → ADP + H+ + Phosphate + UDP-N-acetylmuramoyl-L-alanyl-D-gamma-glutamyl-meso-2,6-diaminopimelate-D-alanine  (cytosol)
   Genes: WP_082792594.1

14. UDP-N-acetylmuramoyl-L-alanyl-D-gamma-glutamyl-meso-2,6-diaminopimelate-D-alanine L,D-carboxypeptidase (UM4PCP)
   H2O + UDP-N-acetylmuramoyl-L-alanyl-D-gamma-glutamyl-meso-2,6-diaminopimelate-D-alanine → D-Alanine + UDP-N-acetylmuramoyl-L-alanyl-D-gamma-glutamyl-meso-2,6-diaminopimelate  (cytosol)
   Genes: WP_061942137.1

15. N-Acetyl-D-glucosamine(anhydrous)N-Acetylmuramyl-tetrapeptide L,D-carboxypeptidase (AGM4PCP)
   N-Acetyl-D-glucosamine(anhydrous)N-Acetylmuramyl-tetrapeptide + H2O → D-Alanine + N-Acetyl-D-glucosamine(anhydrous)N-Acetylmuramyl-tripeptide  (cytosol)
   Genes: WP_061942137.1

16. N-Acetyl-D-glucosamine(anhydrous)N-Acetylmuramyl-tripeptide amidase (AGM3PA)
   N-Acetyl-D-glucosamine(anhydrous)N-Acetylmuramyl-tripeptide + H2O → L-alanine-D-glutamate-meso-2,6-diaminoheptanedioate + N-Acetyl-D-glucosamine(anhydrous)N-Acetylmuramic acid  (cytosol)
   Genes: WP_061939153.1 or WP_061944324.1

17. N-Acetyl-D-glucosamine(anhydrous)N-Acetylmuramyl-tripeptide beta -1,4-N-acetylglucosaminidase (AGM3PH)
   N-Acetyl-D-glucosamine(anhydrous)N-Acetylmuramyl-tripeptide + H2O → N-Acetyl-D-glucosamine + 1,6-anhydrous-N-Acetylmuramyl-tripeptide  (cytosol)
   Genes: WP_061939087.1 or WP_061945944.1

18. Anhydrous-N-Acetylmuramyl-tripeptide amidase (AM3PA)
   1,6-anhydrous-N-Acetylmuramyl-tripeptide + H2O → L-alanine-D-glutamate-meso-2,6-diaminoheptanedioate + 1,6-anhydrous-N-Acetylmuramate  (cytosol)
   Genes: WP_061939153.1 or WP_061944324.1

19. N-Acetyl-D-glucosamine(anhydrous)N-Acetylmuramyl-tetrapeptide beta -1,4-N-acetylglucosaminidase (AGM4PH)
   N-Acetyl-D-glucosamine(anhydrous)N-Acetylmuramyl-tetrapeptide + H2O → N-Acetyl-D-glucosamine + 1,6-anhydrous-N-Acetylmuramyl-tetrapeptide  (cytosol)
   Genes: WP_061939087.1 or WP_061945944.1

20. Anhydrous-N-Acetylmuramyl-tetrapeptide amidase (AM4PA)
   1,6-anhydrous-N-Acetylmuramyl-tetrapeptide + H2O → L-alanine-D-glutamate-meso-2,6-diaminoheptanedioate-D-alanine + 1,6-anhydrous-N-Acetylmuramate  (cytosol)
   Genes: WP_061939153.1 or WP_061944324.1

21. Anhydrous-N-Acetylmuramyl-tetrapeptide L,D-carboxypeptidase (AM4PCP)
   1,6-anhydrous-N-Acetylmuramyl-tetrapeptide + H2O → D-Alanine + 1,6-anhydrous-N-Acetylmuramyl-tripeptide  (cytosol)
   Genes: WP_061942137.1

22. Murein D,D-endopeptidase (murein4px4p) (periplasm) (MDDEP1pp)
   H2O + Two disacharide linked murein units, tetrapeptide corsslinked tetrapeptide (A2pm->D-ala) (middle of chain) → Two linked disacharide tetrapeptide murein units (uncrosslinked, middle of chain)  (periplasm)
   Genes: WP_061938761.1 or WP_082793096.1

23. Murein lytic transglycosylase (murein4p4p) (periplasm) (MLTGY1pp)
   Two linked disacharide tetrapeptide murein units (uncrosslinked, middle of chain) → 2 N-Acetyl-D-glucosamine(anhydrous)N-Acetylmuramyl-tetrapeptide  (periplasm)
   Genes: WP_061937137.1 or WP_061941678.1 or WP_061941994.1 or WP_061942435.1 or WP_061943749.1 or WP_061944349.1 or WP_061944700.1

24. Murein L,D-endopeptidase (murein3px3p) (periplasm) (MLDEP1pp)
   H2O + Two disacharide linked murein units, tripeptide crosslinked tripeptide (A2pm->A2pm) (middle of chain) → Two linked disacharide tripeptide murein units (uncrosslinked, middle of chain)  (periplasm)
   Genes: WP_061938894.1 or WP_061939044.1 or WP_061943905.1 or WP_061944443.1 or WP_061944799.1

25. Murein lytic transglycosylase (murein3p3p) (periplasm) (MLTGY3pp)
   Two linked disacharide tripeptide murein units (uncrosslinked, middle of chain) → 2 N-Acetyl-D-glucosamine(anhydrous)N-Acetylmuramyl-tripeptide  (periplasm)
   Genes: WP_061937137.1 or WP_061941678.1 or WP_061941994.1 or WP_061942435.1 or WP_061943749.1 or WP_061944349.1 or WP_061944700.1

26. N-Acetyl-D-glucosamine(anhydrous)N-Acetylmuramyl-tripeptide amidase (periplasm) (AGM3PApp)
   N-Acetyl-D-glucosamine(anhydrous)N-Acetylmuramyl-tripeptide + H2O → L-alanine-D-glutamate-meso-2,6-diaminoheptanedioate + N-Acetyl-D-glucosamine(anhydrous)N-Acetylmuramic acid  (periplasm)
   Genes: WP_061939153.1 or WP_061943345.1

27. GlcNAc-anhMurNAc tripeptide transport in via proton symport (periplasm) (AGM3Pt2pp)
   N-Acetyl-D-glucosamine(anhydrous)N-Acetylmuramyl-tripeptide [periplasm] + H+ [periplasm] → N-Acetyl-D-glucosamine(anhydrous)N-Acetylmuramyl-tripeptide [cytosol] + H+ [cytosol]
   Genes: WP_061945053.1

28. Murein L,D-endopeptidase (murein5px3p) (periplasm) (MLDEP2pp)
   H2O + Two disacharide linked murein units, pentapeptide corsslinked tripeptide (A2pm->A2pm) (middle of chain) → Two linked disacharide pentapeptide and tripeptide murein units (uncrosslinked, middle of chain)  (periplasm)
   Genes: WP_061938894.1 or WP_061939044.1 or WP_061943905.1 or WP_061944443.1 or WP_061944799.1

29. Murein lytic transglycosylase (murein4p3p) (periplasm) (MLTGY2pp)
   Two linked disacharide tetrapeptide and tripeptide murein units (uncrosslinked, middle of chain) → N-Acetyl-D-glucosamine(anhydrous)N-Acetylmuramyl-tripeptide + N-Acetyl-D-glucosamine(anhydrous)N-Acetylmuramyl-tetrapeptide  (periplasm)
   Genes: WP_061937137.1 or WP_061941678.1 or WP_061941994.1 or WP_061942435.1 or WP_061943749.1 or WP_061944349.1 or WP_061944700.1

Genes: WP_061942137.1, WP_061939153.1, WP_061944324.1, WP_061943345.1, WP_061939087.1, WP_061945944.1, WP_061945053.1, WP_061944543.1, WP_061938761.1, WP_082793096.1, WP_061938894.1, WP_061939044.1, WP_061943905.1, WP_061944443.1, WP_061944799.1, WP_061937137.1, WP_061941678.1, WP_061941994.1, WP_061942435.1, WP_061943749.1, WP_061944349.1, WP_061944700.1, WP_082792594.1